# Glycerolipid metabolism - Saccharomyces cerevisiae (budding yeast)
KEGG pathway sce00561
Organism: Saccharomyces cerevisiae (budding yeast) (Eukaryotes > Fungi > Ascomycetes > Saccharomycetes)
Class: Metabolism > Lipid metabolism

[Acylglycerol degradation (module M00098, complete in this genome)]
1) Triacylglycerol => 1,2-Diacyl-sn-glycerol. Triacylglycerol + H2O <=> 1,2-Diacyl-sn-glycerol + Fatty acid (R02250, EC 3.1.1.3). Catalysed by triacylglycerol lipase: TGL2 (YDR058C); TAG lipase / steryl ester hydrolase / phospholipase A2 / LPA acyltransferase: TGL4 (YKR089C), TGL5 (YOR081C); TAG lipase / lysophosphatidylethanolamine acyltransferase: TGL3 (YMR313C); lipase ATG15: ATG15 (YCR068W).
2) 1,2-Diacyl-sn-glycerol => 1-Acylglycerol. 1,2-Diacyl-sn-glycerol + H2O <=> 1-Acylglycerol + Fatty acid (R02687, EC 3.1.1.3). Catalysed by triacylglycerol lipase: TGL2; TAG lipase / steryl ester hydrolase / phospholipase A2 / LPA acyltransferase: TGL4, TGL5; TAG lipase / lysophosphatidylethanolamine acyltransferase: TGL3; lipase ATG15: ATG15.
3) 1-Acylglycerol => Glycerol. 1-Acylglycerol + H2O <=> Glycerol + Fatty acid (R01351, EC 3.1.1.23). Catalysed by acylglycerol lipase: YJU3 (YKL094W).

[Triacylglycerol biosynthesis (module M00089, partly present)]
1) sn-Glycerol 3-phosphate => 1-Acyl-sn-glycerol 3-phosphate. sn-Glycerol 3-phosphate + Acyl-CoA <=> 1-Acyl-sn-glycerol 3-phosphate + CoA (R00851, EC 2.3.1.15). Catalysed by glycerol-3-phosphate O-acyltransferase / dihydroxyacetone phosphate acyltransferase: SCT1 (YBL011W), GPT2 (YKR067W).
2) 1-Acyl-sn-glycerol 3-phosphate => Phosphatidate. Phosphatidate + CoA <=> 1-Acyl-sn-glycerol 3-phosphate + Acyl-CoA (R02241, EC 2.3.1.51). Catalysed by lysophosphatidate acyltransferase: SLC1 (YDL052C); lysophospholipid acyltransferase: ALE1 (YOR175C); TAG lipase / steryl ester hydrolase / phospholipase A2 / LPA acyltransferase: TGL4, TGL5; 1-acylglycerol-3-phosphate O-acyltransferase: LOA1 (YPR139C).
3) Phosphatidate => 1,2-Diacyl-sn-glycerol. Phosphatidate + H2O <=> 1,2-Diacyl-sn-glycerol + Orthophosphate (R02239, EC 3.1.3.4). Catalysed by phosphatidate phosphatase LPIN: PAH1 (YMR165C); diacylglycerol diphosphate phosphatase / phosphatidate phosphatase: DPP1 (YDR284C), LPP1 (YDR503C).
4) 1,2-Diacyl-sn-glycerol => Triacylglycerol. Reaction R02251. No gene is listed for this step.

[Further reactions]
- sn-Glycerol 3-phosphate => Glycerol. sn-Glycerol 3-phosphate + H2O <=> Glycerol + Orthophosphate (R00841, EC 3.1.3.21). Catalysed by glycerol-1-phosphatase: GPP2 (YER062C), GPP1 (YIL053W).
- Glycerol => sn-Glycerol 3-phosphate. ATP + Glycerol <=> ADP + sn-Glycerol 3-phosphate (R00847, EC 2.7.1.30). Catalysed by glycerol kinase: GUT1 (YHL032C).
- 1-Acyl-sn-glycerol 3-phosphate => 1-Acylglycerol. 1-Acyl-sn-glycerol 3-phosphate + H2O <=> 1-Acylglycerol + Orthophosphate (R11527, EC 3.1.3.106). Catalysed by 2-lysophosphatidate phosphatase: PHM8 (YER037W).
- 1-Acylglycerol => 1,2-Diacyl-sn-glycerol. Acyl-CoA + 1-Acylglycerol <=> CoA + 1,2-Diacyl-sn-glycerol (R03755, EC 2.3.1.22). Catalysed by 2-acylglycerol O-acyltransferase 2: DGA1 (YOR245C).
- 1,2-Diacyl-sn-glycerol => Triacylglycerol. Phospholipid + 1,2-Diacyl-sn-glycerol <=> Lysophospholipid + Triacylglycerol (R05333, EC 2.3.1.158). Catalysed by phospholipid:diacylglycerol acyltransferase: LRO1 (YNR008W).
- 1-Acylglycerol => 1,2-Diacyl-sn-glycerol. 2,3-Dehydroacyl-CoA + 1-Acylglycerol <=> CoA + 1,2-Diacyl-sn-glycerol (R03756, EC 2.3.1.22). Catalysed by 2-acylglycerol O-acyltransferase 2: DGA1.
- Glycerone => Glycerone phosphate. ATP + Glycerone <=> ADP + Glycerone phosphate (R01011, EC 2.7.1.29). Catalysed by triose/dihydroxyacetone kinase / FAD-AMP lyase (cyclizing): DAK2 (YFL053W), DAK1 (YML070W).
- D-Glyceraldehyde <=> D-Glycerate. D-Glyceraldehyde + NAD+ + H2O <=> D-Glycerate + NADH + H+ (R01752, EC 1.2.1.3). Catalysed by aldehyde dehydrogenase (NAD+): ALD5 (YER073W), HFD1 (YMR110C), ALD3 (YMR169C), ALD2 (YMR170C), ALD4 (YOR374W), ALD6 (YPL061W).
- D-Glycerate => 3-Phospho-D-glycerate. ATP + D-Glycerate <=> ADP + 3-Phospho-D-glycerate (R01514, EC 2.7.1.31). Catalysed by D-glycerate 3-kinase: TDA10 (YGR205W).
- Glycerol <=> Glycerone. Glycerol + NADP+ <=> Glycerone + NADPH + H+ (R01039, EC 1.1.1.156). Catalysed by glycerol 2-dehydrogenase (NADP+): GCY1 (YOR120W).
- Glycerol <=> D-Glyceraldehyde. Glycerol + NADP+ <=> D-Glyceraldehyde + NADPH + H+ (R01041, EC 1.1.1.2). Catalysed by alcohol dehydrogenase (NADP+): ADH7 (YCR105W), ADH6 (YMR318C).

[Other genes on the map]
- MGL2 (YMR210W): putative carboxylic ester hydrolase [K07019]

[Compounds on the reference map, across all species]
UDP-glucose; Acyl-CoA; sn-Glycerol 3-phosphate; D-Glucose 1-phosphate; Glycerone phosphate; Glycerol; Fatty acid; Acyl-[acyl-carrier protein]; Glycerone; 3-Phospho-D-glycerate; D-Glycerate; Phosphatidate; Triacylglycerol; D-Glyceraldehyde; 2-Phospho-D-glycerate; 1,2-Diacyl-sn-glycerol; 1-Acyl-sn-glycerol 3-phosphate; 3-Hydroxypropanal; 1-Acylglycerol; Acyl phosphate; Propane-1,3-diol; 1,2-Diacyl-3-beta-D-galactosyl-sn-glycerol; 3-D-Glucosyl-1,2-diacylglycerol; 2-Acyl-3-O-(beta-D-galactosyl)-sn-glycerol; 1,2-Diacyl-3-[3-(alpha-D-N-acetylneuraminyl)-beta-D-galactosyl]-sn-glycerol; 3-beta-D-Galactosyl-sn-glycerol; Digalactosyl-diacylglycerol; Acyl1-monogalactosyl-diacylglycerol; Diglucosyldiacylglycerol; Glycerophosphoglycoglycerolipid; Lipoteichoic acid; 1,2-Diacyl-3-alpha-D-glucosyl-sn-glycerol; alpha-Kojibiosyldiacylglycerol; UDP-6-sulfoquinovose; Sulfoquinovosyldiacylglycerol; Glycerophosphoglycoglycerolipid; Lipoteichoic acid; 1,2-Diacyl-3-O-[beta-D-galactosyl-(1->6)-beta-D-galactosyl]-sn-glycerol

[Modules complete in this genome]
- Acylglycerol degradation (M00098)

[Related pathways]
- Glycolysis / Gluconeogenesis; Fatty acid degradation; Glycerophospholipid metabolism

[References]
- Norbeck J et al. Purification and characterization of two isoenzymes of DL-glycerol-3-phosphatase from Saccharomyces cerevisiae. Identification of the corresponding GPP1 and GPP2 genes and evidence for osmotic regulation of Gpp2p expression by the osmosensing mitogen-activated protein kinase signal transduction pathway. J Biol Chem 271:13875-81 (1996) PMID:8662716
- Karlsson OP et al. Lipid dependence and basic kinetics of the purified 1,2-diacylglycerol 3-glucosyltransferase from membranes of Acholeplasma laidlawii. J Biol Chem 272:929-36 (1997) PMID:8995384
- Berg S et al. Sequence properties of the 1,2-diacylglycerol 3-glucosyltransferase from Acholeplasma laidlawii membranes. Recognition of a large group of lipid glycosyltransferases in eubacteria and archaea. J Biol Chem 276:22056-63 (2001) doi:10.1074/jbc.M102576200
